branchiootic syndrome
Mus musculus, Rat Genome Database disease ontology annotations

A syndrome characterized by malformations of the outer, middle and inner ear and branchial and renal malformations. Mutations of the EYA1, SIX1 and SIX5 genes are associated with the syndrome.

Identifier: DOID:0060232
Synonyms: BOR; BO syndrome; Branchiootic dysplasia
Parent terms: is a branchiootorenal syndrome
Child terms with annotated genes: branchiootic syndrome 1 (3); branchiootic syndrome 3 (1)
Evidence codes: ISO sequence orthology

Genes annotated directly (3):
- Eya1 (EYA transcriptional coactivator and phosphatase 1): ISO from CTD; ISO from ClinVar PMID:10464653
- Greb1l (growth regulation by estrogen in breast cancer-like): ISO from ClinVar
- Six1 (sine oculis-related homeobox 1): ISO from ClinVar PMID:12843324

Further genes annotated to more specific terms (1):
- Scn5a (sodium channel, voltage-gated, type V, alpha)
